A KEGG organism pathway
Organism: Xanthomonas theicola (Prokaryotes > Bacteria > other Gammaproteobacteria > Xanthomonas)
Projected from a reference pathway through KEGG orthologs, so not all of it need apply to this organism.
Only part of this genome's gene assignments is listed here.

[Interactions and regulation (reference wiring, genes placed by orthology)]
- G4Q83_21980 [MMAB] activates Cob(II)alamin by binding.

[Genes]
- G4Q83_10395: 5-methyltetrahydrofolate--homocysteine methyltransferase [K00548; EC 2.1.1.13]
- metH (G4Q83_10400): methionine synthase [K00548; EC 2.1.1.13]
- G4Q83_21980: cob(I)yrinic acid a,c-diamide adenosyltransferase [K00798; EC 2.5.1.17]

The pathway described above: Cobalamin transport and metabolism - Xanthomonas theicola
KEGG pathway xth04980
Class: Organismal Systems > Digestive system
